A KEGG organism pathway
Organism: Pseudomonas wenzhouensis (Prokaryotes > Bacteria > other Gammaproteobacteria > Pseudomonas)
Genes are placed on KEGG's reference pathway by orthology. The organism may not use every step.

Reaction sequence 1
1. Choline => Betaine aldehyde. Choline + Acceptor <=> Betaine aldehyde + Reduced acceptor (R01025, EC 1.1.99.1). Catalysed by choline dehydrogenase: betA (J7655_02485).
2. Betaine aldehyde => Betaine. Betaine aldehyde + NAD+ + H2O <=> Betaine + NADH + 2 H+ (R02565, EC 1.2.1.8). Catalysed by betaine-aldehyde dehydrogenase: betB (J7655_02490). Alternatively: Betaine aldehyde + NADP+ + H2O <=> Betaine + NADPH + 2 H+ (R02566, EC 1.2.1.8). Catalysed by betaine-aldehyde dehydrogenase: betB.

Reaction sequence 2 (genes listed for only part of it)
1. Tetrahydrofolate <=> 5,10-Methylenetetrahydrofolate. 5,10-Methylenetetrahydrofolate + Glycine + H2O <=> Tetrahydrofolate + L-Serine (R00945, EC 2.1.2.1). Catalysed by glycine hydroxymethyltransferase: J7655_03725, J7655_06370, J7655_19545.
2. 5,10-Methylenetetrahydrofolate <=> 5,10-Methenyltetrahydrofolate. 5,10-Methylenetetrahydrofolate + NADP+ <=> 5,10-Methenyltetrahydrofolate + NADPH (R01220, EC 1.5.1.5). Catalysed by methylenetetrahydrofolate dehydrogenase (NADP+) / methenyltetrahydrofolate cyclohydrolase: folD (J7655_11925).
3. 5,10-Methenyltetrahydrofolate <=> 10-Formyltetrahydrofolate. 5,10-Methenyltetrahydrofolate + H2O <=> 10-Formyltetrahydrofolate + H+ (R01655, EC 3.5.4.9). Catalysed by methylenetetrahydrofolate dehydrogenase (NADP+) / methenyltetrahydrofolate cyclohydrolase: folD.
4. 10-Formyltetrahydrofolate <=> Tetrahydrofolate. Reaction R00943. No gene is listed for this step.

Reaction sequence 3 (genes listed for only part of it)
1. L-Methionine => S-Adenosyl-L-methionine. Orthophosphate + Diphosphate + S-Adenosyl-L-methionine <=> ATP + L-Methionine + H2O (R00177, EC 2.5.1.6). Catalysed by S-adenosylmethionine synthetase: metK (J7655_02375).
2. S-Adenosyl-L-methionine => S-Adenosyl-L-homocysteine. S-Adenosyl-L-methionine + DNA cytosine <=> S-Adenosyl-L-homocysteine + 5-Methylcytosine in DNA (R04858, EC 2.1.1.37). Catalysed by DNA (cytosine-5)-methyltransferase 1: J7655_16655.
3. S-Adenosyl-L-homocysteine => L-Homocysteine. S-Adenosyl-L-homocysteine + H2O <=> Adenosine + L-Homocysteine (R00192, EC 3.13.2.1). Catalysed by adenosylhomocysteinase: J7655_02360.
4. L-Serine + L-Homocysteine => L-Cystathionine. Reaction R01290. No gene is listed for this step.

Further reactions
- 5-Methyltetrahydrofolate <=> Tetrahydrofolate. 5-Methyltetrahydrofolate + L-Homocysteine <=> Tetrahydrofolate + L-Methionine (R00946, EC 2.1.1.13). Catalysed by 5-methyltetrahydrofolate--homocysteine methyltransferase: metH (J7655_10700).
- Tetrahydrofolate <=> 5,10-Methylenetetrahydrofolate. [Protein]-S8-aminomethyldihydrolipoyllysine + Tetrahydrofolate <=> Dihydrolipoylprotein + 5,10-Methylenetetrahydrofolate + Ammonia (R04125, EC 2.1.2.10). Catalysed by glycine cleavage system T protein (aminomethyltransferase): gcvT (J7655_01955), gcvT (J7655_06365).
- 5,10-Methylenetetrahydrofolate <=> Dihydrofolate. dUMP + 5,10-Methylenetetrahydrofolate <=> Dihydrofolate + dTMP (R02101, EC 2.1.1.45). Catalysed by thymidylate synthase: J7655_19945.
- Dihydrofolate <=> Tetrahydrofolate. Tetrahydrofolate + NAD+ <=> Dihydrofolate + NADH + H+ (R00936, EC 1.5.1.3). Catalysed by dihydrofolate reductase: J7655_19915; dihydromonapterin reductase / dihydrofolate reductase: folM (J7655_15010).
- Dihydrofolate <=> Tetrahydrofolate. Tetrahydrofolate + NADP+ <=> Dihydrofolate + NADPH + H+ (R00939, EC 1.5.1.3). Catalysed by dihydrofolate reductase: J7655_19915; dihydromonapterin reductase / dihydrofolate reductase: folM.
- 5,10-Methylenetetrahydrofolate => 5-Methyltetrahydrofolate. 5-Methyltetrahydrofolate + NAD+ <=> 5,10-Methylenetetrahydrofolate + NADH + H+ (R07168, EC 1.5.1.54). Catalysed by methylenetetrahydrofolate reductase (NADH): metF (J7655_02355).
- 5,10-Methenyltetrahydrofolate => Folinic acid. Folinic acid <=> 5,10-Methenyltetrahydrofolate + H2O (R02300, EC 2.1.2.10). Catalysed by glycine cleavage system T protein (aminomethyltransferase): gcvT.
- Folinic acid => 5,10-Methenyltetrahydrofolate. ATP + Folinic acid + H+ <=> ADP + Orthophosphate + 5,10-Methenyltetrahydrofolate (R02301, EC 6.3.3.2). Catalysed by 5-formyltetrahydrofolate cyclo-ligase: J7655_01905.
- 5,10-Methenyltetrahydrofolate => Tetrahydrofolate. 5'-Phosphoribosylglycinamide + 5,10-Methenyltetrahydrofolate + H2O <=> 5'-Phosphoribosyl-N-formylglycinamide + Tetrahydrofolate (R04326, EC 2.1.2.2). Catalysed by phosphoribosylglycinamide formyltransferase 1: purN (J7655_07555), J7655_17445.
- 10-Formyltetrahydrofolate => Tetrahydrofolate. 10-Formyltetrahydrofolate + H2O <=> Formate + Tetrahydrofolate (R00944, EC 3.5.1.10). Catalysed by formyltetrahydrofolate deformylase: purU (J7655_15190), purU (J7655_19515).
- 10-Formyltetrahydrofolate <=> Tetrahydrofolate. 10-Formyltetrahydrofolate + 5'-Phosphoribosylglycinamide <=> Tetrahydrofolate + 5'-Phosphoribosyl-N-formylglycinamide (R04325, EC 2.1.2.2). Catalysed by phosphoribosylglycinamide formyltransferase 1: purN, J7655_17445.
- 10-Formyltetrahydrofolate <=> Tetrahydrofolate. 10-Formyltetrahydrofolate + 1-(5'-Phosphoribosyl)-5-amino-4-imidazolecarboxamide <=> Tetrahydrofolate + 1-(5'-Phosphoribosyl)-5-formamido-4-imidazolecarboxamide (R04560, EC 2.1.2.3). Catalysed by phosphoribosylaminoimidazolecarboxamide formyltransferase / IMP cyclohydrolase: purH (J7655_03510).
- Folate => Tetrahydrofolate. Tetrahydrofolate + 2 NAD+ <=> Folate + 2 NADH + 2 H+ (R00937, EC 1.5.1.3). Catalysed by dihydrofolate reductase: J7655_19915.
- Folate => Tetrahydrofolate. Tetrahydrofolate + 2 NADP+ <=> Folate + 2 NADPH + 2 H+ (R00940, EC 1.5.1.3). Catalysed by dihydrofolate reductase: J7655_19915.
- Folate <=> Dihydrofolate. Dihydrofolate + NAD+ <=> Folate + NADH + H+ (R02235, EC 1.5.1.3). Catalysed by dihydrofolate reductase: J7655_19915.
- Folate <=> Dihydrofolate. Dihydrofolate + NADP+ <=> Folate + NADPH + H+ (R02236, EC 1.5.1.3). Catalysed by dihydrofolate reductase: J7655_19915.

Other genes on the map
- gcvP (J7655_06375): aminomethyl-transferring glycine dehydrogenase [K00281; EC 1.4.4.2]
- lpdA (J7655_11630): dihydrolipoyl dehydrogenase [K00382; EC 1.8.1.4]
- gcvH (J7655_01960): glycine cleavage system protein GcvH [K02437]
- gcvH (J7655_06380): glycine cleavage system protein GcvH [K02437]

The pathway described above: One carbon pool by folate - Pseudomonas wenzhouensis
KEGG pathway pwz00670
Class: Metabolism > Metabolism of cofactors and vitamins

Modules complete in this genome
- Betaine biosynthesis, choline => betaine (M00555)
- Glycine cleavage system (M00621)
